Pathway: Glycosaminoglycan biosynthesis - chondroitin sulfate / dermatan sulfate - Zerene cesonia (dogface butterfly)
KEGG pathway zce00532
Organism: Zerene cesonia (dogface butterfly) (Eukaryotes > Animals > Insects > Lepidoptera)
The steps and any description are KEGG's general ones. This genome's genes are matched to them by orthology.
Class: Metabolism > Glycan biosynthesis and metabolism

## Glycosaminoglycan biosynthesis, linkage tetrasaccharide (module M00057, partly present)
Step 1: [Protein]-L-serine => (Xyl)1 (Ser)1. Reaction R05925. No gene is listed for this step.
Step 2: (Xyl)1 (Ser)1 => (Gal)1 (Xyl)1 (Ser)1. UDP-D-galactose + G00154 <=> UDP + G00155 (R05926, EC 2.4.1.133). Catalysed by xylosylprotein 4-beta-galactosyltransferase: 119837768.
Step 3: (Gal)1 (Xyl)1 (Ser)1 => (Gal)2 (Xyl)1 (Ser)1. UDP-D-galactose + G00155 <=> UDP + G00156 (R05927, EC 2.4.1.134). Catalysed by galactosylxylosylprotein 3-beta-galactosyltransferase: beta3GalTII (119830168).
Step 4: (Gal)2 (Xyl)1 (Ser)1 => (Gal)2 (GlcA)1 (Xyl)1 (Ser)1. UDP-D-glucuronate + G00156 <=> UDP + G00157 (R05928, EC 2.4.1.135). Catalysed by galactosylgalactosylxylosylprotein 3-beta-glucuronosyltransferase 3: GlcAT-I (119832897).

## Glycosaminoglycan biosynthesis, chondroitin sulfate backbone (module M00058, partly present)
Step 1: (Gal)2 (GlcA)1 (Xyl)1 (Ser)1 => (Gal)2 (GalNAc)1 (GlcA)1 (Xyl)1 (Ser)1. Reaction R05929. No gene is listed for this step.
Step 2: (Gal)2 (GalNAc)1 (GlcA)1 (Xyl)1 (Ser)1 => (Gal)2 (GalNAc)1 (GlcA)2 (Xyl)1 (Ser)1. UDP-D-glucuronate + G00158 <=> UDP + G00159 (R05931, EC 2.4.1.226). Catalysed by chondroitin polymerizing factor: Chpf (119837139); chondroitin sulfate synthase: Chsy (119839595).
Step 3: (Gal)2 (GalNAc)1 (GlcA)2 (Xyl)1 (Ser)1 => (Gal)2 (GalNAc)2 (GlcA)2 (Xyl)1 (Ser)1. UDP-N-acetyl-D-galactosamine + G00159 <=> UDP + G00160 (R05932, EC 2.4.1.175). Catalysed by chondroitin polymerizing factor: Chpf; chondroitin sulfate synthase: Chsy.

## Other genes on the map
  119839948: carbohydrate sulfotransferase 11 [K01017; EC 2.8.2.5]
